# Homologous recombination - Ixodes scapularis (black-legged tick)
KEGG pathway isc03440
Organism: Ixodes scapularis (black-legged tick) (Eukaryotes > Animals > other Arthropods > Chelicerates)
Derived from the reference map by orthology, which does not show that the pathway is active here.
Class: Genetic Information Processing > Replication and repair

Homologous recombination (HR) is essential for the accurate repair of DNA double-strand breaks (DSBs), potentially lethal lesions. HR takes place in the late S-G2 phase of the cell cycle and involves the generation of a single-stranded region of DNA, followed by strand invasion, formation of a Holliday junction, DNA synthesis using the intact strand as a template, branch migration and resolution. It is investigated that RecA/Rad51 family proteins play a central role. The breast cancer susceptibility protein Brca2 and the RecQ helicase BLM (Bloom syndrome mutated) are tumor suppressors that maintain genome integrity, at least in part, through HR.

## Genes
  8030634: lys-63-specific deubiquitinase BRCC36 [K11864; EC 3.4.19.-]
  Sem1 (8042785): 26S proteasome complex subunit SEM1 [K10881]
  spn-A (120839086): DNA repair protein RAD51 homolog 1 [K04482]
  okr (8035003): DNA repair and recombination protein RAD54-like [K10875; EC 5.6.2.-]
  PolD1 (8050987): DNA polymerase delta catalytic subunit isoform X1 [K02327; EC 2.7.7.7]
  Top3beta (8037067): DNA topoisomerase 3-beta-1 [K03165; EC 5.6.2.1]
